Pathway: Glycosphingolipid biosynthesis - lacto and neolacto series - Clavelina lepadiformis (light-bulb sea squirt)
KEGG pathway clep00601
Organism: Clavelina lepadiformis (light-bulb sea squirt) (Eukaryotes > Animals > other Chordates > Tunicates)
Projected from a reference pathway through KEGG orthologs, so not all of it need apply to this organism.
Only part of this genome's gene assignments is listed here.
Class: Metabolism > Glycan biosynthesis and metabolism

Reactions
Lc3Cer => Lc4Cer. UDP-D-galactose + Lc3Cer <=> UDP + Lc4Cer (R06006, EC 2.4.1.86). Catalysed by beta-1,3-galactosyltransferase 1: 143449777.
